Pathway: Fatty acid degradation - Mycolicibacterium diernhoferi
KEGG pathway mdf00071
Organism: Mycolicibacterium diernhoferi (Prokaryotes > Bacteria > Actinomycetota > Mycolicibacterium)
Projected from a reference pathway through KEGG orthologs, so not all of it need apply to this organism.
Class: Metabolism > Lipid metabolism

beta-Oxidation (module M00087, complete in this genome):
(1) Palmitoyl-CoA => trans-Hexadec-2-enoyl-CoA. Palmitoyl-CoA + FAD <=> trans-Hexadec-2-enoyl-CoA + FADH2 (R01279, EC 1.3.3.6, 1.3.8.7, 1.3.8.8). Catalysed by acyl-CoA oxidase: K0O62_18715; acyl-CoA dehydrogenase: K0O62_01260, K0O62_01885, K0O62_05725, K0O62_05760, K0O62_09000, K0O62_09060, K0O62_12830, K0O62_15895, K0O62_19070, K0O62_20585, K0O62_20615, K0O62_20635, K0O62_23545, K0O62_27280; long-chain-acyl-CoA dehydrogenase: K0O62_16540, K0O62_22205.
(2) trans-Hexadec-2-enoyl-CoA <=> (S)-3-Hydroxyhexadecanoyl-CoA. (S)-3-Hydroxyhexadecanoyl-CoA <=> trans-Hexadec-2-enoyl-CoA + H2O (R04738, EC 4.2.1.17). Catalysed by enoyl-CoA hydratase: K0O62_05765, K0O62_10455, K0O62_13715, K0O62_19980, K0O62_22810; 3-hydroxyacyl-CoA dehydrogenase / enoyl-CoA hydratase / 3-hydroxybutyryl-CoA epimerase: K0O62_05025, K0O62_24485.
(3) (S)-3-Hydroxyhexadecanoyl-CoA <=> 3-Oxopalmitoyl-CoA. (S)-3-Hydroxyhexadecanoyl-CoA + NAD+ <=> 3-Oxopalmitoyl-CoA + NADH + H+ (R04737, EC 1.1.1.35). Catalysed by 3-hydroxyacyl-CoA dehydrogenase / enoyl-CoA hydratase / 3-hydroxybutyryl-CoA epimerase: K0O62_05025, K0O62_24485.
(4) 3-Oxopalmitoyl-CoA <=> Tetradecanoyl-CoA + Acetyl-CoA. Tetradecanoyl-CoA + Acetyl-CoA <=> CoA + 3-Oxopalmitoyl-CoA (R03991, EC 2.3.1.16). Catalysed by acetyl-CoA acyltransferase: K0O62_05555, K0O62_13075, K0O62_20620, K0O62_22215, K0O62_22860, K0O62_25755, K0O62_25830.
(5) Tetradecanoyl-CoA => trans-Tetradec-2-enoyl-CoA. Tetradecanoyl-CoA + FAD <=> trans-Tetradec-2-enoyl-CoA + FADH2 (R03990, EC 1.3.3.6, 1.3.8.7, 1.3.8.8). Catalysed by acyl-CoA oxidase: K0O62_18715; acyl-CoA dehydrogenase: K0O62_01260, K0O62_01885, K0O62_05725, K0O62_05760, K0O62_09000, K0O62_09060, K0O62_12830, K0O62_15895, K0O62_19070, K0O62_20585, K0O62_20615, K0O62_20635, K0O62_23545, K0O62_27280; long-chain-acyl-CoA dehydrogenase: K0O62_16540, K0O62_22205.
(6) trans-Tetradec-2-enoyl-CoA <=> (S)-3-Hydroxytetradecanoyl-CoA. (S)-3-Hydroxytetradecanoyl-CoA <=> trans-Tetradec-2-enoyl-CoA + H2O (R04740, EC 4.2.1.17). Catalysed by enoyl-CoA hydratase: K0O62_05765, K0O62_10455, K0O62_13715, K0O62_19980, K0O62_22810; 3-hydroxyacyl-CoA dehydrogenase / enoyl-CoA hydratase / 3-hydroxybutyryl-CoA epimerase: K0O62_05025, K0O62_24485.
(7) (S)-3-Hydroxytetradecanoyl-CoA <=> 3-Oxotetradecanoyl-CoA. (S)-3-Hydroxytetradecanoyl-CoA + NAD+ <=> 3-Oxotetradecanoyl-CoA + NADH (R04739, EC 1.1.1.35). Catalysed by 3-hydroxyacyl-CoA dehydrogenase / enoyl-CoA hydratase / 3-hydroxybutyryl-CoA epimerase: K0O62_05025, K0O62_24485.
(8) 3-Oxotetradecanoyl-CoA <=> Lauroyl-CoA + Acetyl-CoA. Lauroyl-CoA + Acetyl-CoA <=> CoA + 3-Oxotetradecanoyl-CoA (R03858, EC 2.3.1.16). Catalysed by acetyl-CoA acyltransferase: K0O62_05555, K0O62_13075, K0O62_20620, K0O62_22215, K0O62_22860, K0O62_25755, K0O62_25830.
(9) Lauroyl-CoA => 2-trans-Dodecenoyl-CoA. Lauroyl-CoA + FAD <=> 2-trans-Dodecenoyl-CoA + FADH2 (R03857, EC 1.3.3.6, 1.3.8.7, 1.3.8.8). Catalysed by acyl-CoA oxidase: K0O62_18715; acyl-CoA dehydrogenase: K0O62_01260, K0O62_01885, K0O62_05725, K0O62_05760, K0O62_09000, K0O62_09060, K0O62_12830, K0O62_15895, K0O62_19070, K0O62_20585, K0O62_20615, K0O62_20635, K0O62_23545, K0O62_27280; long-chain-acyl-CoA dehydrogenase: K0O62_16540, K0O62_22205.
(10) 2-trans-Dodecenoyl-CoA <=> (S)-3-Hydroxydodecanoyl-CoA. (S)-3-Hydroxydodecanoyl-CoA <=> 2-trans-Dodecenoyl-CoA + H2O (R04170, EC 4.2.1.17). Catalysed by enoyl-CoA hydratase: K0O62_05765, K0O62_10455, K0O62_13715, K0O62_19980, K0O62_22810; 3-hydroxyacyl-CoA dehydrogenase / enoyl-CoA hydratase / 3-hydroxybutyryl-CoA epimerase: K0O62_05025, K0O62_24485.
(11) (S)-3-Hydroxydodecanoyl-CoA <=> 3-Oxododecanoyl-CoA. (S)-3-Hydroxydodecanoyl-CoA + NAD+ <=> 3-Oxododecanoyl-CoA + NADH + H+ (R04741, EC 1.1.1.35). Catalysed by 3-hydroxyacyl-CoA dehydrogenase / enoyl-CoA hydratase / 3-hydroxybutyryl-CoA epimerase: K0O62_05025, K0O62_24485.
(12) 3-Oxododecanoyl-CoA <=> Decanoyl-CoA + Acetyl-CoA. Decanoyl-CoA + Acetyl-CoA <=> CoA + 3-Oxododecanoyl-CoA (R04742, EC 2.3.1.16). Catalysed by acetyl-CoA acyltransferase: K0O62_05555, K0O62_13075, K0O62_20620, K0O62_22215, K0O62_22860, K0O62_25755, K0O62_25830.
(13) Decanoyl-CoA => trans-Dec-2-enoyl-CoA. Decanoyl-CoA + FAD <=> trans-Dec-2-enoyl-CoA + FADH2 (R04754, EC 1.3.3.6, 1.3.8.7, 1.3.8.8). Catalysed by acyl-CoA oxidase: K0O62_18715; acyl-CoA dehydrogenase: K0O62_01260, K0O62_01885, K0O62_05725, K0O62_05760, K0O62_09000, K0O62_09060, K0O62_12830, K0O62_15895, K0O62_19070, K0O62_20585, K0O62_20615, K0O62_20635, K0O62_23545, K0O62_27280; long-chain-acyl-CoA dehydrogenase: K0O62_16540, K0O62_22205.
(14) trans-Dec-2-enoyl-CoA <=> (S)-Hydroxydecanoyl-CoA. (S)-Hydroxydecanoyl-CoA <=> trans-Dec-2-enoyl-CoA + H2O (R04744, EC 4.2.1.17). Catalysed by enoyl-CoA hydratase: K0O62_05765, K0O62_10455, K0O62_13715, K0O62_19980, K0O62_22810; 3-hydroxyacyl-CoA dehydrogenase / enoyl-CoA hydratase / 3-hydroxybutyryl-CoA epimerase: K0O62_05025, K0O62_24485.
(15) (S)-Hydroxydecanoyl-CoA <=> 3-Oxodecanoyl-CoA. Reaction R04743. No gene is listed for this step.
(16) 3-Oxodecanoyl-CoA <=> Octanoyl-CoA + Acetyl-CoA. Octanoyl-CoA + Acetyl-CoA <=> CoA + 3-Oxodecanoyl-CoA (R03778, EC 2.3.1.16). Catalysed by acetyl-CoA acyltransferase: K0O62_05555, K0O62_13075, K0O62_20620, K0O62_22215, K0O62_22860, K0O62_25755, K0O62_25830.
(17) Octanoyl-CoA => trans-Oct-2-enoyl-CoA. Octanoyl-CoA + FAD <=> trans-Oct-2-enoyl-CoA + FADH2 (R03777, EC 1.3.3.6, 1.3.8.7, 1.3.8.8). Catalysed by acyl-CoA oxidase: K0O62_18715; acyl-CoA dehydrogenase: K0O62_01260, K0O62_01885, K0O62_05725, K0O62_05760, K0O62_09000, K0O62_09060, K0O62_12830, K0O62_15895, K0O62_19070, K0O62_20585, K0O62_20615, K0O62_20635, K0O62_23545, K0O62_27280; long-chain-acyl-CoA dehydrogenase: K0O62_16540, K0O62_22205.
(18) trans-Oct-2-enoyl-CoA <=> (S)-3-Hydroxyoctanoyl-CoA. (S)-3-Hydroxyoctanoyl-CoA <=> trans-Oct-2-enoyl-CoA + H2O (R04746, EC 4.2.1.17). Catalysed by enoyl-CoA hydratase: K0O62_05765, K0O62_10455, K0O62_13715, K0O62_19980, K0O62_22810; 3-hydroxyacyl-CoA dehydrogenase / enoyl-CoA hydratase / 3-hydroxybutyryl-CoA epimerase: K0O62_05025, K0O62_24485.
(19) (S)-3-Hydroxyoctanoyl-CoA <=> 3-Oxooctanoyl-CoA. (S)-3-Hydroxyoctanoyl-CoA + NAD+ <=> 3-Oxooctanoyl-CoA + NADH + H+ (R04745, EC 1.1.1.35). Catalysed by 3-hydroxyacyl-CoA dehydrogenase / enoyl-CoA hydratase / 3-hydroxybutyryl-CoA epimerase: K0O62_05025, K0O62_24485.
(20) 3-Oxooctanoyl-CoA <=> Hexanoyl-CoA + Acetyl-CoA. Hexanoyl-CoA + Acetyl-CoA <=> CoA + 3-Oxooctanoyl-CoA (R04747, EC 2.3.1.16). Catalysed by acetyl-CoA acyltransferase: K0O62_05555, K0O62_13075, K0O62_20620, K0O62_22215, K0O62_22860, K0O62_25755, K0O62_25830.
(21) Hexanoyl-CoA => trans-Hex-2-enoyl-CoA. Hexanoyl-CoA + FAD <=> trans-Hex-2-enoyl-CoA + FADH2 (R04751, EC 1.3.3.6, 1.3.8.7, 1.3.8.8). Catalysed by acyl-CoA oxidase: K0O62_18715; acyl-CoA dehydrogenase: K0O62_01260, K0O62_01885, K0O62_05725, K0O62_05760, K0O62_09000, K0O62_09060, K0O62_12830, K0O62_15895, K0O62_19070, K0O62_20585, K0O62_20615, K0O62_20635, K0O62_23545, K0O62_27280; long-chain-acyl-CoA dehydrogenase: K0O62_16540, K0O62_22205.
(22) trans-Hex-2-enoyl-CoA <=> (S)-Hydroxyhexanoyl-CoA. (S)-Hydroxyhexanoyl-CoA <=> trans-Hex-2-enoyl-CoA + H2O (R04749, EC 4.2.1.17). Catalysed by enoyl-CoA hydratase: K0O62_05765, K0O62_10455, K0O62_13715, K0O62_19980, K0O62_22810; 3-hydroxyacyl-CoA dehydrogenase / enoyl-CoA hydratase / 3-hydroxybutyryl-CoA epimerase: K0O62_05025, K0O62_24485.
(23) (S)-Hydroxyhexanoyl-CoA <=> 3-Oxohexanoyl-CoA. (S)-Hydroxyhexanoyl-CoA + NAD+ <=> 3-Oxohexanoyl-CoA + NADH + H+ (R04748, EC 1.1.1.35). Catalysed by 3-hydroxyacyl-CoA dehydrogenase / enoyl-CoA hydratase / 3-hydroxybutyryl-CoA epimerase: K0O62_05025, K0O62_24485.
(24) 3-Oxohexanoyl-CoA <=> Butanoyl-CoA + Acetyl-CoA. Acetyl-CoA + Butanoyl-CoA <=> CoA + 3-Oxohexanoyl-CoA (R01177, EC 2.3.1.16, 2.3.1.9). Catalysed by acetyl-CoA C-acetyltransferase: K0O62_02005, K0O62_05030, K0O62_09700, K0O62_09795, K0O62_16075, K0O62_21040, K0O62_22785, K0O62_23660, K0O62_24060, K0O62_24490, K0O62_25350, K0O62_27310, K0O62_05555, K0O62_25755, K0O62_25830; acetyl-CoA acyltransferase: K0O62_05555, K0O62_13075, K0O62_20620, K0O62_22215, K0O62_22860, K0O62_25755, K0O62_25830.
(25) Butanoyl-CoA => Crotonoyl-CoA. Butanoyl-CoA + FAD <=> FADH2 + Crotonoyl-CoA (R01175, EC 1.3.3.6, 1.3.8.7). Catalysed by acyl-CoA oxidase: K0O62_18715; acyl-CoA dehydrogenase: K0O62_01260, K0O62_01885, K0O62_05725, K0O62_05760, K0O62_09000, K0O62_09060, K0O62_12830, K0O62_15895, K0O62_19070, K0O62_20585, K0O62_20615, K0O62_20635, K0O62_23545, K0O62_27280.
(26) Crotonoyl-CoA <=> (S)-3-Hydroxybutanoyl-CoA. (S)-3-Hydroxybutanoyl-CoA <=> Crotonoyl-CoA + H2O (R03026, EC 4.2.1.17). Catalysed by enoyl-CoA hydratase: K0O62_05765, K0O62_10455, K0O62_13715, K0O62_19980, K0O62_22810; 3-hydroxyacyl-CoA dehydrogenase / enoyl-CoA hydratase / 3-hydroxybutyryl-CoA epimerase: K0O62_05025, K0O62_24485.
(27) (S)-3-Hydroxybutanoyl-CoA <=> Acetoacetyl-CoA. (S)-3-Hydroxybutanoyl-CoA + NAD+ <=> Acetoacetyl-CoA + NADH + H+ (R01975, EC 1.1.1.35). Catalysed by 3-hydroxyacyl-CoA dehydrogenase / enoyl-CoA hydratase / 3-hydroxybutyryl-CoA epimerase: K0O62_05025, K0O62_24485.
(28) Acetoacetyl-CoA <=> Acetyl-CoA. 2 Acetyl-CoA <=> CoA + Acetoacetyl-CoA (R00238, EC 2.3.1.16, 2.3.1.9). Catalysed by acetyl-CoA C-acetyltransferase: K0O62_02005, K0O62_05030, K0O62_09700, K0O62_09795, K0O62_16075, K0O62_21040, K0O62_22785, K0O62_23660, K0O62_24060, K0O62_24490, K0O62_25350, K0O62_27310, K0O62_05555, K0O62_25755, K0O62_25830; acetyl-CoA acyltransferase: K0O62_05555, K0O62_13075, K0O62_20620, K0O62_22215, K0O62_22860, K0O62_25755, K0O62_25830.

Further reactions:
  Hexadecanoic acid <=> Palmitoyl-CoA. ATP + Hexadecanoic acid + CoA <=> AMP + Palmitoyl-CoA + Diphosphate (R01280, EC 6.2.1.3). Catalysed by long-chain-fatty-acid---CoA ligase: K0O62_04960, K0O62_06835, K0O62_11230, K0O62_27290.
  (S)-3-Hydroxybutanoyl-CoA <=> (R)-3-Hydroxybutanoyl-CoA (R03276, EC 5.1.2.3). Catalysed by 3-hydroxyacyl-CoA dehydrogenase / enoyl-CoA hydratase / 3-hydroxybutyryl-CoA epimerase: K0O62_05025, K0O62_24485.
  Acyl-carrier protein + Long-chain fatty acid <=> Long-chain acyl-[acyl-carrier protein]. ATP + Long-chain fatty acid + Acyl-carrier protein <=> AMP + Diphosphate + Long-chain acyl-[acyl-carrier protein] (R01406, EC 6.2.1.20). Catalysed by long-chain-fatty-acid--[acyl-carrier-protein] ligase: mbtM (K0O62_08835).
  Primary alcohol <=> Aldehyde. Primary alcohol + NAD+ <=> Aldehyde + NADH + H+ (R00623, EC 1.1.1.1). Catalysed by S-(hydroxymethyl)glutathione dehydrogenase / alcohol dehydrogenase: K0O62_01560, K0O62_25090; alcohol dehydrogenase, propanol-preferring: K0O62_06470, adhP (K0O62_06655).
  Aldehyde <=> Fatty acid. Aldehyde + NAD+ + H2O <=> Fatty acid + NADH + H+ (R00631, EC 1.2.1.3). Catalysed by aldehyde dehydrogenase (NAD+): K0O62_01210, K0O62_01915, K0O62_05635, K0O62_06800, K0O62_08225, K0O62_09855, K0O62_11205, K0O62_11505, K0O62_15880, K0O62_16080, K0O62_18985, K0O62_20445, K0O62_21545, K0O62_25055, K0O62_27350, K0O62_28330.
  Fatty acid => omega-Hydroxy fatty acid. Fatty acid + Oxygen + 2 Reduced rubredoxin + 2 H+ <=> omega-Hydroxy fatty acid + 2 Oxidized rubredoxin + H2O (R01347, EC 1.14.15.3). Catalysed by alkane 1-monooxygenase: K0O62_08000, K0O62_27585.
  Oxidized rubredoxin => Reduced rubredoxin. 2 Reduced rubredoxin + NAD+ + H+ <=> 2 Oxidized rubredoxin + NADH (R02000, EC 1.18.1.3). Catalysed by 3-phenylpropionate/trans-cinnamate dioxygenase ferredoxin reductase component: K0O62_16070.
  Reduced rubredoxin + Alkane => Primary alcohol + Oxidized rubredoxin. Alkane + 2 Reduced rubredoxin + Oxygen + 2 H+ <=> 2 Oxidized rubredoxin + Primary alcohol + H2O (R02281, EC 1.14.15.3). Catalysed by alkane 1-monooxygenase: K0O62_08000, K0O62_27585.

Modules complete in this genome:
  beta-Oxidation, acyl-CoA synthesis (M00086)
  beta-Oxidation (M00087)
